Organism: Coffea canephora
Source: MapMan bin assignment (PLAZA 5.0)

Unwinding factor (3):
Cc04_g01680, Cc06_g11630, Cc08_g10910

Unwinding factor (1):
Cc11_g15900

EIF4F unwinding complex (1):
Cc09_g09960

EIF-iso4F unwinding complex (2):
Cc03_g06040 Cc06_g14730

Poly-A-tail binding factor (6):
Cc00_g04850 Cc02_g19020 Cc02_g19040 Cc04_g02410 Cc06_g04840 Cc10_g04690

RNA-cap-binding factor (1):
Cc06_g23090

MapMan bin: Protein biosynthesis > translation initiation > mRNA loading
Identifier: 17.4.2
Parent bin: Protein biosynthesis > translation initiation
Child terms with annotated genes: Protein biosynthesis > translation initiation > mRNA loading > mRNA unwinding factor (eIF4A) (3); Protein biosynthesis > translation initiation > mRNA loading > mRNA unwinding factor (eIF4B) (1); Protein biosynthesis > translation initiation > mRNA loading > eIF4F mRNA unwinding complex (1); Protein biosynthesis > translation initiation > mRNA loading > eIF-iso4F unwinding complex (2); Protein biosynthesis > translation initiation > mRNA loading > mRNA poly-A-tail binding factor (PABP) (6); Protein biosynthesis > translation initiation > mRNA loading > RNA-cap-binding factor (4EHP) (1)
